Organism: Comamonas serinivorans. Proteins placed by automatic annotation (unreviewed entries).

Sub-pathway: L-homocysteine from S-adenosyl-L-homocysteine
Step 1 of 1: adenosylhomocysteinase (EC 3.13.2.1). Genes: ahcY (CCO03_18015, A0A1Y0ESP5)
  S-adenosyl-L-homocysteine + H2O = L-homocysteine + adenosine [RHEA:21708]

Pathway: L-homocysteine biosynthesis (amino-acid biosynthesis) in Comamonas serinivorans.
